Fructose and mannose metabolism - Candidatus Atelocyanobacterium thalassa
KEGG pathway cyu00051
Organism: Candidatus Atelocyanobacterium thalassa (Prokaryotes > Bacteria > Cyanobacteriota > Atelocyanobacterium)
The steps and any description are KEGG's general ones. This genome's genes are matched to them by orthology.
Class: Metabolism > Carbohydrate metabolism

## GDP-Man biosynthesis, Fru-6P => GDP-Man (module M01000, partly present)
1) D-Fructose 6-phosphate <=> D-Mannose 6-phosphate. D-Mannose 6-phosphate <=> D-Fructose 6-phosphate (R00772, EC 5.3.1.8). Catalysed by mannose-6-phosphate isomerase: UCYN_02530, UCYN_05090.
2) D-Mannose 6-phosphate <=> D-Mannose 1-phosphate. Reaction R01818. No gene is listed for this step.
3) D-Mannose 1-phosphate => GDP-mannose. GTP + D-Mannose 1-phosphate <=> Diphosphate + GDP-mannose (R00885, EC 2.7.7.13). Catalysed by mannose-1-phosphate guanylyltransferase: UCYN_02150; mannose-1-phosphate guanylyltransferase: UCYN_11250.

## Further reactions
- D-Fructose 1,6-bisphosphate <=> D-Glyceraldehyde 3-phosphate. D-Fructose 1,6-bisphosphate <=> Glycerone phosphate + D-Glyceraldehyde 3-phosphate (R01068, EC 4.1.2.13). Catalysed by fructose-bisphosphate aldolase, class II: UCYN_03870.
- D-Glyceraldehyde 3-phosphate <=> Glycerone phosphate (R01015, EC 5.3.1.1). Catalysed by triosephosphate isomerase (TIM): UCYN_05380.
- D-Fructose 1-phosphate <=> Glycerone phosphate + D-Glyceraldehyde (R02568, EC 4.1.2.13). Catalysed by fructose-bisphosphate aldolase, class II: UCYN_03870.
